L-leucine biosynthesis in Neisseria iguanae

Class: Amino-acid biosynthesis. Proteins placed by automatic annotation (unreviewed entries).

Sub-pathway: L-leucine from 3-methyl-2-oxobutanoate
Step 2 of 4: 3-isopropylmalate dehydratase (EC 4.2.1.33). Genes: leuD (C7N83_13140, A0A2P7TX33), leuC (C7N83_06535, A0A2P7U0H4)
  (2R,3S)-3-isopropylmalate = (2S)-2-isopropylmalate [RHEA:32287]
Step 3 of 4: 3-isopropylmalate dehydrogenase (EC 1.1.1.85). Genes: leuB (C7N83_01330, A0A2P7U323)
  (2R,3S)-3-isopropylmalate + NAD(+) = 4-methyl-2-oxopentanoate + CO2 + NADH [RHEA:32271]
Step 4 of 4: branched-chain-amino-acid transaminase (EC 2.6.1.42). Genes: C7N83_08410 (A0A2P7TZJ8)
  L-valine + 2-oxoglutarate = 3-methyl-2-oxobutanoate + L-glutamate [RHEA:24813]
  L-leucine + 2-oxoglutarate = 4-methyl-2-oxopentanoate + L-glutamate [RHEA:18321]
  L-isoleucine + 2-oxoglutarate = (S)-3-methyl-2-oxopentanoate + L-glutamate [RHEA:24801]

Not placed at a step:
Other members. Genes: C7N83_08640 (A0A2P7TZ64)
